# Nphp1
Organism: Rattus norvegicus (translated from human by orthology)
Evidence: text mining, prediction, high-throughput screens or automatic expansion of pathway diagrams; not curated as such by hand
Identifier: D3ZJ87

Text-mined or predicted regulation:
- E2f4 regulates transcription of Nphp1 [HTRIdb, PAZAR, DoRothEA confidence D; PMID 17531812]
- Transcription factors without a cited paper, each regulates transcription of Nphp1: A0A8I5ZMQ8, Ets1, Fos, Foxa1, Gata2, Gata3, Hnf4a, Mitf, Tfap2c, Tp53 [PAZAR, DoRothEA confidence D]; Prdm1 [ReMap, DoRothEA confidence D]